Organism: Amborella trichopoda
Source: MapMan bin assignment (PLAZA 5.0)

Genes assigned to this bin (1):
- ATR0661G511

MapMan bin: Secondary metabolism > phenolics > flavonoid biosynthesis > anthocyanidins > anthocyanidin synthase
Identifier: 9.2.2.10.2
Parent bin: Secondary metabolism > phenolics > flavonoid biosynthesis > anthocyanidins
